Oxalate degradation in Brevirhabdus pacifica

Class: Metabolic intermediate degradation. Proteins placed by automatic annotation (unreviewed entries).

Sub-pathway: CO(2) and formate from oxalate
Step 1 of 2: formyl-CoA transferase (EC 2.8.3.16). Genes: frc (BV394_11720, A0A1U7DK10)
  formyl-CoA + oxalate = oxalyl-CoA + formate [RHEA:16545]
